Receptor: TACR2
Organism: Equus caballus

Ligands in cell-cell communication lists:
TAC1 (Substance P): listed by ConnectomeDB2025; inferred from the human pair; PMID 10189055, 11137709, 12954451, 7961636
TAC3: listed by ConnectomeDB2025; inferred from the human pair; PMID 7961636
TAC4: listed by ConnectomeDB2025; inferred from the human pair; PMID 11786503